Riboflavin biosynthesis in Mesorhizobium australicum

Class: Cofactor biosynthesis. Proteins placed by automatic annotation (unreviewed entries).

Sub-pathway: 2-hydroxy-3-oxobutyl phosphate from D-ribulose 5-phosphate
Step 1 of 1: 3,4-dihydroxy-2-butanone-4-phosphate synthase (EC 4.1.99.12). Genes: ribB (SAMN02982922_2532, A0A1X7NV46)
  D-ribulose 5-phosphate = (2S)-2-hydroxy-3-oxobutyl phosphate + formate + H(+) [RHEA:18457]

Sub-pathway: riboflavin from 2-hydroxy-3-oxobutyl phosphate and 5-amino-6-(D-ribitylamino)uracil
Step 1 of 2: 6,7-dimethyl-8-ribityllumazine synthase (EC 2.5.1.78). Genes: ribH (SAMN02982922_3087, A0A1X7P2Y9), ribH (SAMN02982922_4330, A0A1X7PIE9)
  (2S)-2-hydroxy-3-oxobutyl phosphate + 5-amino-6-(D-ribitylamino)uracil = 6,7-dimethyl-8-(1-D-ribityl)lumazine + phosphate + 2 H2O + H(+) [RHEA:26152]

Not placed at a step:
Other members. Genes: SAMN02982922_3084 (A0A1X7P1Y8)
